Organism: Passerina amoena. Proteins placed by automatic annotation (unreviewed entries).

Sub-pathway: N-acetyl-alpha-D-glucosamine 1-phosphate from alpha-D-glucosamine 6-phosphate (route I)
Step 1 of 2: glucosamine-phosphate N-acetyltransferase (EC 2.3.1.4). Genes: Gnpnat1 (PASAMO_R05558, A0A852DLT5)
  D-glucosamine 6-phosphate + acetyl-CoA = N-acetyl-D-glucosamine 6-phosphate + CoA + H(+) [RHEA:10292]
Step 2 of 2: phosphoacetylglucosamine mutase (EC 5.4.2.3). Genes: Pgm3 (PASAMO_R10667, A0A852D6G5)
  N-acetyl-alpha-D-glucosamine 1-phosphate = N-acetyl-D-glucosamine 6-phosphate [RHEA:23804]

Sub-pathway: alpha-D-glucosamine 6-phosphate from D-fructose 6-phosphate
Step 1 of 1: glutamine--fructose-6-phosphate transaminase (isomerizing) (EC 2.6.1.16). Genes: Gfpt2 (PASAMO_R13055, A0A852DDI2)
  D-fructose 6-phosphate + L-glutamine = D-glucosamine 6-phosphate + L-glutamate [RHEA:13237]

Pathway: UDP-N-acetyl-alpha-D-glucosamine biosynthesis (nucleotide-sugar biosynthesis) in Passerina amoena.
